One carbon pool by folate - Penaeus chinensis (fleshy prawn)
KEGG pathway pchn00670
Organism: Penaeus chinensis (fleshy prawn) (Eukaryotes > Animals > other Arthropods > Crustaceans)
Derived from the reference map by orthology, which does not show that the pathway is active here.
Class: Metabolism > Metabolism of cofactors and vitamins

C1-unit interconversion, eukaryotes (module M00141, complete in this genome):
1. Tetrahydrofolate <=> 5,10-Methylenetetrahydrofolate. 5,10-Methylenetetrahydrofolate + Glycine + H2O <=> Tetrahydrofolate + L-Serine (R00945, EC 2.1.2.1). Catalysed by glycine hydroxymethyltransferase: Shmt (125037115), 125041862.
2. 5,10-Methylenetetrahydrofolate <=> 5,10-Methenyltetrahydrofolate. 5,10-Methylenetetrahydrofolate + NADP+ <=> 5,10-Methenyltetrahydrofolate + NADPH (R01220, EC 1.5.1.5). Catalysed by methylenetetrahydrofolate dehydrogenase (NADP+) / methenyltetrahydrofolate cyclohydrolase / formyltetrahydrofolate synthetase: pug (125036036). Alternatively: 5,10-Methylenetetrahydrofolate + NAD+ <=> 5,10-Methenyltetrahydrofolate + NADH (R01218, EC 1.5.1.15). Catalysed by methylenetetrahydrofolate dehydrogenase(NAD+) / 5,10-methenyltetrahydrofolate cyclohydrolase: Nmdmc (125043890).
3. 5,10-Methenyltetrahydrofolate <=> 10-Formyltetrahydrofolate. 5,10-Methenyltetrahydrofolate + H2O <=> 10-Formyltetrahydrofolate + H+ (R01655, EC 3.5.4.9). Catalysed by methylenetetrahydrofolate dehydrogenase (NADP+) / methenyltetrahydrofolate cyclohydrolase / formyltetrahydrofolate synthetase: pug; methylenetetrahydrofolate dehydrogenase(NAD+) / 5,10-methenyltetrahydrofolate cyclohydrolase: Nmdmc.
4. 10-Formyltetrahydrofolate <=> Tetrahydrofolate. Tetrahydrofolate + Formate + ATP <=> ADP + Orthophosphate + 10-Formyltetrahydrofolate (R00943, EC 6.3.4.3). Catalysed by methylenetetrahydrofolate dehydrogenase (NADP+) / methenyltetrahydrofolate cyclohydrolase / formyltetrahydrofolate synthetase: pug.

Methionine degradation (module M00035, complete in this genome):
1. L-Methionine => S-Adenosyl-L-methionine. Orthophosphate + Diphosphate + S-Adenosyl-L-methionine <=> ATP + L-Methionine + H2O (R00177, EC 2.5.1.6). Catalysed by S-adenosylmethionine synthetase: 125025543, 125032088, 125032441.
2. S-Adenosyl-L-methionine => S-Adenosyl-L-homocysteine. S-Adenosyl-L-methionine + DNA cytosine <=> S-Adenosyl-L-homocysteine + 5-Methylcytosine in DNA (R04858, EC 2.1.1.37). Catalysed by DNA (cytosine-5)-methyltransferase 1: 125030933; DNA (cytosine-5)-methyltransferase 3: 125026229.
3. S-Adenosyl-L-homocysteine => L-Homocysteine. S-Adenosyl-L-homocysteine + H2O <=> Adenosine + L-Homocysteine (R00192, EC 3.13.2.1). Catalysed by adenosylhomocysteinase: 125046208, Ahcy (125048422).
4. L-Serine + L-Homocysteine => L-Cystathionine. L-Serine + L-Homocysteine <=> L-Cystathionine + H2O (R01290, EC 4.2.1.22). Catalysed by cystathionine beta-synthase: 125041334.

Betaine metabolism, animals, betaine => glycine (module M00974, complete in this genome):
1. Betaine => N,N-Dimethylglycine. Betaine + L-Homocysteine <=> N,N-Dimethylglycine + L-Methionine (R02821, EC 2.1.1.5). Catalysed by betaine-homocysteine S-methyltransferase: 125033259, 125033278, 125035210, 125035256.
2. N,N-Dimethylglycine => Sarcosine. N,N-Dimethylglycine + Tetrahydrofolate + Electron-transferring flavoprotein <=> Sarcosine + 5,10-Methylenetetrahydrofolate + Reduced electron-transferring flavoprotein (R01565, EC 1.5.8.4). Catalysed by dimethylglycine dehydrogenase: 125035399.
3. Sarcosine => Glycine. Sarcosine + Tetrahydrofolate + Electron-transferring flavoprotein <=> Glycine + 5,10-Methylenetetrahydrofolate + Reduced electron-transferring flavoprotein (R00611, EC 1.5.8.3). Catalysed by sarcosine dehydrogenase: 125026237, Sardh (125034535).

Further reactions:
- L-Cystathionine => L-Cysteine. L-Cystathionine + H2O <=> L-Cysteine + Ammonia + 2-Oxobutanoate (R01001, EC 4.4.1.1). Catalysed by cystathionine gamma-lyase: Cth (125047541).
- Betaine aldehyde => Betaine. Betaine aldehyde + NAD+ + H2O <=> Betaine + NADH + 2 H+ (R02565, EC 1.2.1.8). Catalysed by aldehyde dehydrogenase family 7 member A1: Aldh7A1 (125041933).
- Betaine aldehyde => Betaine. Betaine aldehyde + NADP+ + H2O <=> Betaine + NADPH + 2 H+ (R02566, EC 1.2.1.8). Catalysed by aldehyde dehydrogenase family 7 member A1: Aldh7A1.
- 5-Methyltetrahydrofolate <=> Tetrahydrofolate. 5-Methyltetrahydrofolate + L-Homocysteine <=> Tetrahydrofolate + L-Methionine (R00946, EC 2.1.1.13). Catalysed by 5-methyltetrahydrofolate--homocysteine methyltransferase: 125025745.
- Tetrahydrofolate <=> 5,10-Methylenetetrahydrofolate. [Protein]-S8-aminomethyldihydrolipoyllysine + Tetrahydrofolate <=> Dihydrolipoylprotein + 5,10-Methylenetetrahydrofolate + Ammonia (R04125, EC 2.1.2.10). Catalysed by glycine cleavage system T protein (aminomethyltransferase): 125042402.
- 5,10-Methylenetetrahydrofolate => 5-Methyltetrahydrofolate. 5-Methyltetrahydrofolate + NADP+ <=> 5,10-Methylenetetrahydrofolate + NADPH + H+ (R01224, EC 1.5.1.53). Catalysed by methylenetetrahydrofolate reductase (NADPH): 125024515.
- 5,10-Methylenetetrahydrofolate <=> Dihydrofolate. dUMP + 5,10-Methylenetetrahydrofolate <=> Dihydrofolate + dTMP (R02101, EC 2.1.1.45). Catalysed by thymidylate synthase: 125032801.
- Dihydrofolate <=> Tetrahydrofolate. Tetrahydrofolate + NAD+ <=> Dihydrofolate + NADH + H+ (R00936, EC 1.5.1.3). Catalysed by dihydrofolate reductase: Dhfr (125041753).
- Dihydrofolate <=> Tetrahydrofolate. Tetrahydrofolate + NADP+ <=> Dihydrofolate + NADPH + H+ (R00939, EC 1.5.1.3). Catalysed by dihydrofolate reductase: Dhfr.
- 5,10-Methenyltetrahydrofolate => Folinic acid. Folinic acid <=> 5,10-Methenyltetrahydrofolate + H2O (R02300, EC 2.1.2.10). Catalysed by glycine cleavage system T protein (aminomethyltransferase): 125042402.
- Folinic acid => 5,10-Methenyltetrahydrofolate. ATP + Folinic acid + H+ <=> ADP + Orthophosphate + 5,10-Methenyltetrahydrofolate (R02301, EC 6.3.3.2). Catalysed by 5-formyltetrahydrofolate cyclo-ligase: Mthfs (125033482).
- 5,10-Methenyltetrahydrofolate <=> 5-Formiminotetrahydrofolate. 5-Formiminotetrahydrofolate + H+ <=> 5,10-Methenyltetrahydrofolate + Ammonia (R02302, EC 4.3.1.4). Catalysed by glutamate formiminotransferase / formiminotetrahydrofolate cyclodeaminase: 125029752.
- 5-Formiminotetrahydrofolate <=> Tetrahydrofolate. 5-Formiminotetrahydrofolate + L-Glutamate <=> Tetrahydrofolate + N-Formimino-L-glutamate (R02287, EC 2.1.2.5). Catalysed by glutamate formiminotransferase / formiminotetrahydrofolate cyclodeaminase: 125029752.
- 5,10-Methenyltetrahydrofolate => Tetrahydrofolate. 5'-Phosphoribosylglycinamide + 5,10-Methenyltetrahydrofolate + H2O <=> 5'-Phosphoribosyl-N-formylglycinamide + Tetrahydrofolate (R04326, EC 2.1.2.2). Catalysed by phosphoribosylamine--glycine ligase / phosphoribosylglycinamide formyltransferase / phosphoribosylformylglycinamidine cyclo-ligase: Gart (125035301).
- Folinic acid => Tetrahydrofolate. Folinic acid + L-Glutamate <=> Tetrahydrofolate + N-Formyl-L-glutamate (R03189, EC 2.1.2.5). Catalysed by glutamate formiminotransferase / formiminotetrahydrofolate cyclodeaminase: 125029752.
- 10-Formyltetrahydrofolate => Tetrahydrofolate. 10-Formyltetrahydrofolate + NADP+ + H2O <=> Tetrahydrofolate + CO2 + NADPH + H+ (R00941, EC 1.5.1.6). Catalysed by formyltetrahydrofolate dehydrogenase: 125045866.
- 10-Formyltetrahydrofolate <=> Tetrahydrofolate. 10-Formyltetrahydrofolate + 5'-Phosphoribosylglycinamide <=> Tetrahydrofolate + 5'-Phosphoribosyl-N-formylglycinamide (R04325, EC 2.1.2.2). Catalysed by phosphoribosylamine--glycine ligase / phosphoribosylglycinamide formyltransferase / phosphoribosylformylglycinamidine cyclo-ligase: Gart.
- 10-Formyltetrahydrofolate <=> Tetrahydrofolate. 10-Formyltetrahydrofolate + 1-(5'-Phosphoribosyl)-5-amino-4-imidazolecarboxamide <=> Tetrahydrofolate + 1-(5'-Phosphoribosyl)-5-formamido-4-imidazolecarboxamide (R04560, EC 2.1.2.3). Catalysed by phosphoribosylaminoimidazolecarboxamide formyltransferase / IMP cyclohydrolase: 125036866.
- Glycine + S-Adenosyl-L-methionine => Sarcosine + S-Adenosyl-L-homocysteine. S-Adenosyl-L-methionine + Glycine <=> S-Adenosyl-L-homocysteine + Sarcosine (R00367, EC 2.1.1.20). Catalysed by glycine N-methyltransferase: 125035817.
- L-Homocysteine => L-Methionine. S-Methyl-L-methionine + L-Homocysteine <=> 2 L-Methionine (R11063, EC 2.1.1.10). Catalysed by homocysteine S-methyltransferase: 125047720.
- Folate => Tetrahydrofolate. Tetrahydrofolate + 2 NAD+ <=> Folate + 2 NADH + 2 H+ (R00937, EC 1.5.1.3). Catalysed by dihydrofolate reductase: Dhfr.
- Folate => Tetrahydrofolate. Tetrahydrofolate + 2 NADP+ <=> Folate + 2 NADPH + 2 H+ (R00940, EC 1.5.1.3). Catalysed by dihydrofolate reductase: Dhfr.
- Folate <=> Dihydrofolate. Dihydrofolate + NAD+ <=> Folate + NADH + H+ (R02235, EC 1.5.1.3). Catalysed by dihydrofolate reductase: Dhfr.
- Folate <=> Dihydrofolate. Dihydrofolate + NADP+ <=> Folate + NADPH + H+ (R02236, EC 1.5.1.3). Catalysed by dihydrofolate reductase: Dhfr.

Other genes on the map:
- 125033992: glycine dehydrogenase (decarboxylating), mitochondrial-like [K00281; EC 1.4.4.2]
- 125044362: dihydrolipoyl dehydrogenase, mitochondrial-like [K00382; EC 1.8.1.4]
- ppl (125045104): glycine cleavage system H protein-like [K02437]

Modules complete in this genome:
- Methionine degradation (M00035)
- C1-unit interconversion, eukaryotes (M00141)
- Cysteine biosynthesis, homocysteine + serine => cysteine (M00338)
- Glycine cleavage system (M00621)
- Betaine metabolism, animals, betaine => glycine (M00974)
